Organism: Streptomyces coelicoflavus. Proteins placed by automatic annotation (unreviewed entries).

Sub-pathway: alpha-ribazole from 5,6-dimethylbenzimidazole
Step 1 of 2: nicotinate-nucleotide--dimethylbenzimidazole phosphoribosyltransferase (EC 2.4.2.21). Genes: cobT (G3I46_07065, A0A6N9UES9), cobT (G3I46_08565, A0A6N9UFZ0)
  5,6-dimethylbenzimidazole + nicotinate beta-D-ribonucleotide = alpha-ribazole 5'-phosphate + nicotinate + H(+) [RHEA:11196]

Pathway: alpha-ribazole biosynthesis (nucleoside biosynthesis) in Streptomyces coelicoflavus.
